S-adenosyl-L-methionine biosynthesis in Allomesorhizobium camelthorni

Class: Amino-acid biosynthesis. Proteins placed by automatic annotation (unreviewed entries).

Other members. Genes: G6N73_12470 (A0A6G4WCM3)
